CTP biosynthesis via de novo pathway in Penicillium vulpinum

Class: Pyrimidine metabolism. Proteins placed by automatic annotation (unreviewed entries).

Sub-pathway: CTP from UDP
Step 2 of 2: CTP synthase (glutamine hydrolyzing) (EC 6.3.4.2). Genes: PENVUL_c027G09458 (A0A1V6RUG2), PENVUL_c002G04958 (A0A1V6SD22)
  UTP + L-glutamine + ATP + H2O = CTP + L-glutamate + ADP + phosphate + 2 H(+) [RHEA:26426]
